Biotin metabolism in unclassified Muribaculaceae (metagenomic species pangenome msp_0880)
Subsystem of Gut microbiome atlas model msp_0880, a genome-scale metabolic model of unclassified Muribaculaceae (metagenomic species pangenome msp_0880). It holds 5 reactions.
The model file names no subsystems; reactions are grouped by the subsystem or pathway that their identifiers have in BiGG, VMH, KEGG or MetaCyc, so a group may be only a fragment of its pathway.

1. Biotin:CoA ligase (AMP-forming), EC 6.2.1.11, 6.3.4.9, 6.3.4.10, 6.3.4.11, 6.3.4.15
   PPi + Biotinyl-5-AMP => ATP + H+ + BIOT  (cytosol)

2. 7,8-Diaminononanoate:carbon-dioxide cyclo-ligase, EC 6.3.3.3
   ATP + CO2 + 7-8-Diaminononanoate => ADP + Phosphate + 3 H+ + Dethiobiotin  (cytosol)

3. 6-Carboxyhexanoyl-CoA:L-alanine C-carboxyhexanoyltransferase, EC 2.3.1.47
   L-Alanine + H+ + Pimeloyl-CoA => CoA + CO2 + 8-Amino-7-oxononanoate  (cytosol)

4. S-Adenosyl-L-methionine:8-amino-7-oxononanoate aminotransferase, EC 2.6.1.62
   7-8-Diaminononanoate + S-Adenosyl-4-methylthio-2-oxobutanoate => S-Adenosyl-L-methionine + 8-Amino-7-oxononanoate  (cytosol)

5. Biotinyl-5'-AMP:apo-[carboxylase] ligase (AMP-forming), EC 6.3.4.9, 6.3.4.10, 6.3.4.11, 6.3.4.15
   Biotinyl-5-AMP + Apo-[carboxylase] => AMP + Holo-[carboxylase]  (cytosol)